A KEGG organism pathway
Organism: Oncorhynchus clarkii lewisi (westslope cutthroat trout) (Eukaryotes > Animals > Fishes > other Teleostei)
Projected from a reference pathway through KEGG orthologs, so not all of it need apply to this organism.

[Reaction sequence 1]
1. alpha-D-Glucose => alpha-D-Glucose 6-phosphate. ATP + alpha-D-Glucose <=> ADP + alpha-D-Glucose 6-phosphate (R01786, EC 2.7.1.1, 2.7.1.2). Catalysed by hexokinase: 139370390, 139376946, hkdc1 (139381526), hk1 (139381528), 139389285, 139411073, 139422018, 139424584; glucokinase: 139389413, 139411131. Alternatively: alpha-D-Glucose + ADP <=> alpha-D-Glucose 6-phosphate + AMP (R09085, EC 2.7.1.147). Catalysed by ADP-dependent glucokinase: adpgk (139368543), 139375357, 139383834.
2. alpha-D-Glucose 6-phosphate <=> D-Fructose 6-phosphate (R13199, EC 5.3.1.9). Catalysed by glucose-6-phosphate isomerase: gpia (139374960), gpib (139384761), 139411596.
3. D-Fructose 6-phosphate => D-Fructose 1,6-bisphosphate. ATP + D-Fructose 6-phosphate <=> ADP + D-Fructose 1,6-bisphosphate (R00756, EC 2.7.1.11). Catalysed by 6-phosphofructokinase 1: 139368376, pfkmb (139371093), 139376036, pfkla (139381013), 139387612, 139413520, 139416876, pfkpa (139420403).
4. D-Fructose 1,6-bisphosphate <=> Glycerone phosphate + D-Glyceraldehyde 3-phosphate (R01068, EC 4.1.2.13). Catalysed by fructose-bisphosphate aldolase, class I: 139365927, 139368291, 139376459, 139382377, 139385581, aldocb (139388266), 139391146, 139406877, 139420977.
5. Glycerone phosphate <=> D-Glyceraldehyde 3-phosphate. D-Glyceraldehyde 3-phosphate <=> Glycerone phosphate (R01015, EC 5.3.1.1). Catalysed by triosephosphate isomerase (TIM): 139366682, 139373461, 139392180, 139394224.
6. D-Glyceraldehyde 3-phosphate <=> 3-Phospho-D-glyceroyl phosphate. D-Glyceraldehyde 3-phosphate + Orthophosphate + NAD+ <=> 3-Phospho-D-glyceroyl phosphate + NADH + H+ (R01061, EC 1.2.1.12). Catalysed by glyceraldehyde 3-phosphate dehydrogenase (phosphorylating): 139373433, 139373435, gapdh (139389711), 139391702, 139422287; glyceraldehyde-3-phosphate dehydrogenase (phosphorylating), spermatogenic: 139423301.
7. 3-Phospho-D-glyceroyl phosphate <=> 3-Phospho-D-glycerate. ATP + 3-Phospho-D-glycerate <=> ADP + 3-Phospho-D-glyceroyl phosphate (R01512, EC 2.7.2.3). Catalysed by phosphoglycerate kinase: 139418226, 139423145.
8. 3-Phospho-D-glycerate <=> 2-Phospho-D-glycerate. 2-Phospho-D-glycerate <=> 3-Phospho-D-glycerate (R01518, EC 5.4.2.11). Catalysed by 2,3-bisphosphoglycerate-dependent phosphoglycerate mutase: 139376901, 139381639, pgam2 (139388761), 139402215, 139408590, 139423684; bisphosphoglycerate/phosphoglycerate mutase: 139375526.
9. 2-Phospho-D-glycerate <=> Phosphoenolpyruvate. 2-Phospho-D-glycerate <=> Phosphoenolpyruvate + H2O (R00658, EC 4.2.1.11). Catalysed by enolase 1/2/3: 139368992, eno1b (139370909), 139373457, 139379142, 139392178, 139405769, 139415749, eno1a (139416947), 139422346; enolase 4: 139381656.
10. Phosphoenolpyruvate => Pyruvate. ATP + Pyruvate <=> ADP + Phosphoenolpyruvate (R00200, EC 2.7.1.40). Catalysed by pyruvate kinase: 139376253, 139384302, 139388539, 139411422, 139421251.

[Reaction sequence 2]
1. Oxaloacetate => Phosphoenolpyruvate. GTP + Oxaloacetate <=> GDP + Phosphoenolpyruvate + CO2 (R00431, EC 4.1.1.32). Catalysed by phosphoenolpyruvate carboxykinase (GTP): pck2 (139367052), pck1 (139370678), 139404689. Alternatively: ITP + Oxaloacetate <=> IDP + Phosphoenolpyruvate + CO2 (R00726, EC 4.1.1.32). Catalysed by phosphoenolpyruvate carboxykinase (GTP): pck2, pck1, 139404689.
2. Phosphoenolpyruvate <=> 2-Phospho-D-glycerate. Reaction R00658 (139368992, eno1b, 139373457, 139379142, 139392178, 139405769, 139415749, eno1a, 139422346, 139381656), as in step 9 of reaction sequence 1.
3. 2-Phospho-D-glycerate <=> 3-Phospho-D-glycerate. Reaction R01518 (139376901, 139381639, pgam2, 139402215, 139408590, 139423684, 139375526), as in step 8 of reaction sequence 1.
4. 3-Phospho-D-glycerate <=> 3-Phospho-D-glyceroyl phosphate. Reaction R01512 (139418226, 139423145), as in step 7 of reaction sequence 1.
5. 3-Phospho-D-glyceroyl phosphate <=> D-Glyceraldehyde 3-phosphate. Reaction R01061 (139373433, 139373435, gapdh, 139391702, 139422287, 139423301), as in step 6 of reaction sequence 1.
6. D-Glyceraldehyde 3-phosphate <=> Glycerone phosphate. Reaction R01015 (139366682, 139373461, 139392180, 139394224), as in step 5 of reaction sequence 1.
7. Glycerone phosphate + D-Glyceraldehyde 3-phosphate <=> D-Fructose 1,6-bisphosphate. Reaction R01068 (139365927, 139368291, 139376459, 139382377, 139385581, aldocb, 139391146, 139406877, 139420977), as in step 4 of reaction sequence 1.
8. D-Fructose 1,6-bisphosphate => D-Fructose 6-phosphate. D-Fructose 1,6-bisphosphate + H2O <=> D-Fructose 6-phosphate + Orthophosphate (R00762, EC 3.1.3.11). Catalysed by fructose-1,6-bisphosphatase I: fbp1a (139389599), 139405148, 139408876, 139410544, 139422771.

[Reaction sequence 3]
1. Pyruvate + Thiamin diphosphate => 2-(alpha-Hydroxyethyl)thiamine diphosphate. Pyruvate + Thiamin diphosphate <=> 2-(alpha-Hydroxyethyl)thiamine diphosphate + CO2 (R00014, EC 1.2.4.1). Catalysed by pyruvate dehydrogenase E1 component subunit alpha: 139366700, 139387847, 139418608, 139420283; pyruvate dehydrogenase E1 component subunit beta: 139369961, 139371470, pdhb (139413941).
2. 2-(alpha-Hydroxyethyl)thiamine diphosphate + Enzyme N6-(lipoyl)lysine <=> [Dihydrolipoyllysine-residue acetyltransferase] S-acetyldihydrolipoyllysine + Thiamin diphosphate (R03270, EC 1.2.4.1). Catalysed by pyruvate dehydrogenase E1 component subunit alpha: 139366700, 139387847, 139418608, 139420283; pyruvate dehydrogenase E1 component subunit beta: 139369961, 139371470, pdhb.
3. [Dihydrolipoyllysine-residue acetyltransferase] S-acetyldihydrolipoyllysine <=> Acetyl-CoA + Enzyme N6-(dihydrolipoyl)lysine. Acetyl-CoA + Enzyme N6-(dihydrolipoyl)lysine <=> CoA + [Dihydrolipoyllysine-residue acetyltransferase] S-acetyldihydrolipoyllysine (R02569, EC 2.3.1.12). Catalysed by pyruvate dehydrogenase E2 component (dihydrolipoyllysine-residue acetyltransferase): 139387768, 139417899.
- Alternative to steps 1-3: Pyruvate => Acetyl-CoA. Pyruvate + CoA + NAD+ <=> Acetyl-CoA + CO2 + NADH + H+ (R00209, EC 1.2.1.104). Catalysed by pyruvate dehydrogenase E1 component subunit alpha: 139366700, 139387847, 139418608, 139420283; pyruvate dehydrogenase E1 component subunit beta: 139369961, 139371470, pdhb; dihydrolipoyl dehydrogenase: 139369694, 139406459; pyruvate dehydrogenase E2 component (dihydrolipoyllysine-residue acetyltransferase): 139387768, 139417899.
4. Enzyme N6-(dihydrolipoyl)lysine <=> Enzyme N6-(lipoyl)lysine. Enzyme N6-(dihydrolipoyl)lysine + NAD+ <=> Enzyme N6-(lipoyl)lysine + NADH + H+ (R07618, EC 1.8.1.4). Catalysed by dihydrolipoyl dehydrogenase: 139369694, 139406459.

[Further reactions]
- alpha-D-Glucose <=> beta-D-Glucose (R01602, EC 5.1.3.3). Catalysed by aldose 1-epimerase: galm (139381643).
- beta-D-Glucose => beta-D-Glucose 6-phosphate. ATP + beta-D-Glucose <=> ADP + beta-D-Glucose 6-phosphate (R01600, EC 2.7.1.1, 2.7.1.2). Catalysed by hexokinase: 139370390, 139376946, hkdc1, hk1, 139389285, 139411073, 139422018, 139424584; glucokinase: 139389413, 139411131.
- beta-D-Glucose <=> beta-D-Glucose 6-phosphate. beta-D-Glucose + ADP <=> beta-D-Glucose 6-phosphate + AMP (R09086, EC 2.7.1.147). Catalysed by ADP-dependent glucokinase: adpgk, 139375357, 139383834.
- alpha-D-Glucose 6-phosphate => alpha-D-Glucose. alpha-D-Glucose 6-phosphate + H2O <=> alpha-D-Glucose + Orthophosphate (R01788, EC 3.1.3.9). Catalysed by glucose-6-phosphatase: 139364815, 139368045, 139376495, 139376496, g6pc3 (139376798), 139406020.
- alpha-D-Glucose 6-phosphate <=> beta-D-Glucose 6-phosphate (R02739, EC 5.3.1.9). Catalysed by glucose-6-phosphate isomerase: gpia, gpib, 139411596.
- alpha-D-Glucose 6-phosphate <=> beta-D-Fructose 6-phosphate (R02740, EC 5.3.1.9). Catalysed by glucose-6-phosphate isomerase: gpia, gpib, 139411596.
- 3-Phospho-D-glyceroyl phosphate <=> 2,3-Bisphospho-D-glycerate (R01662, EC 5.4.2.4). Catalysed by bisphosphoglycerate/phosphoglycerate mutase: 139375526.
- 2,3-Bisphospho-D-glycerate <=> 3-Phospho-D-glycerate. 2,3-Bisphospho-D-glycerate + Protein histidine <=> 3-Phospho-D-glycerate + Protein N(tau)-phospho-L-histidine (R01516, EC 5.4.2.11). Catalysed by bisphosphoglycerate/phosphoglycerate mutase: 139375526.
- 2,3-Bisphospho-D-glycerate => 2-Phospho-D-glycerate. 2,3-Bisphospho-D-glycerate + H2O <=> 2-Phospho-D-glycerate + Orthophosphate (R09532, EC 3.1.3.80). Catalysed by multiple inositol-polyphosphate phosphatase / 2,3-bisphosphoglycerate 3-phosphatase: 139367973, 139376577, 139411661.
- Acetate => Acetyl-CoA. ATP + Acetate + CoA <=> AMP + Diphosphate + Acetyl-CoA (R00235, EC 6.2.1.1). Catalysed by acetyl-CoA synthetase: 139368709, 139375783, 139387267, 139396597, acss1 (139410586), 139416362.
- Acetaldehyde <=> Acetate. Acetaldehyde + NAD+ + H2O <=> Acetate + NADH + H+ (R00710, EC 1.2.1.3). Catalysed by aldehyde dehydrogenase (NAD+): 139383001, 139385591, 139385714, 139390611, 139390697, aldh3a2b (139393299), aldh16a1 (139420928), 139423568; aldehyde dehydrogenase family 9 member A1: aldh9a1b (139387332), aldh9a1a.1 (139409447); aldehyde dehydrogenase family 7 member A1: aldh7a1 (139408343).
- Acetaldehyde <=> Acetate. Acetaldehyde + NADP+ + H2O <=> Acetate + NADPH + H+ (R00711, EC 1.2.1.5). Catalysed by aldehyde dehydrogenase (NAD(P)+): 139365080, aldh3b4 (139410685), aldh3b1 (139421551).
- (S)-Lactate <=> Pyruvate. (S)-Lactate + NAD+ <=> Pyruvate + NADH + H+ (R00703, EC 1.1.1.27). Catalysed by L-lactate dehydrogenase: ldha (139367859), 139375658, 139378755, 139393291, 139408635, 139409018.
- Ethanol <=> Acetaldehyde. Ethanol + NADP+ <=> Acetaldehyde + NADPH + H+ (R00746, EC 1.1.1.2). Catalysed by alcohol dehydrogenase (NADP+): 139389477, akr1a1b (139406779), 139410255.
- Ethanol <=> Acetaldehyde. Ethanol + NAD+ <=> Acetaldehyde + NADH + H+ (R00754, EC 1.1.1.1). Catalysed by S-(hydroxymethyl)glutathione dehydrogenase / alcohol dehydrogenase: 139366351, 139375130.
- D-Glucose 1-phosphate <=> alpha-D-Glucose 6-phosphate (R00959, EC 5.4.2.2). Catalysed by phosphoglucomutase: 139386504, 139406803, pgm1 (139409479); phosphoglucomutase / phosphopentomutase: pgm2 (139394580).

[Compounds on the reference map, across all species]
Pyruvate; Acetyl-CoA; D-Glucose; Acetate; Oxaloacetate; Thiamin diphosphate; Phosphoenolpyruvate; Acetaldehyde; D-Fructose 6-phosphate; D-Glucose 1-phosphate; Glycerone phosphate; D-Glyceraldehyde 3-phosphate; (S)-Lactate; 3-Phospho-D-glycerate; beta-D-Glucose; 3-Phospho-D-glyceroyl phosphate; alpha-D-Glucose; D-Fructose 1,6-bisphosphate; Ethanol; 2-Phospho-D-glycerate; alpha-D-Glucose 6-phosphate; 2,3-Bisphospho-D-glycerate; beta-D-Glucose 6-phosphate; Salicin; 2-(alpha-Hydroxyethyl)thiamine diphosphate; Arbutin; Arbutin 6-phosphate; Salicin 6-phosphate; Enzyme N6-(lipoyl)lysine; Enzyme N6-(dihydrolipoyl)lysine; [Dihydrolipoyllysine-residue acetyltransferase] S-acetyldihydrolipoyllysine

Name of this pathway: Glycolysis / Gluconeogenesis - Oncorhynchus clarkii lewisi (westslope cutthroat trout)
KEGG pathway ocla00010
Class: Metabolism > Carbohydrate metabolism

Glycolysis is the process of converting glucose into pyruvate and generating small amounts of ATP (energy) and NADH (reducing power). It is a central pathway that produces important precursor metabolites: six-carbon compounds of glucose-6P and fructose-6P and three-carbon compounds of glycerone-P, glyceraldehyde-3P, glycerate-3P, phosphoenolpyruvate, and pyruvate. Acetyl-CoA, another important precursor metabolite, is produced by oxidative decarboxylation of pyruvate. When the enzyme genes of this pathway are examined in completely sequenced genomes, the reaction steps of three-carbon compounds from glycerone-P to pyruvate form a conserved core module, which is found in almost all organisms and which sometimes contains operon structures in bacterial genomes. Gluconeogenesis is a synthesis pathway of glucose from noncarbohydrate precursors. It is essentially a reversal of glycolysis with minor variations of alternative paths.

[Modules complete in this genome]
- Glycolysis, core module involving three-carbon compounds (M00002)
- Gluconeogenesis, oxaloacetate => fructose-6P (M00003)
- Glycolysis (Embden-Meyerhof pathway), glucose => pyruvate (M00001)
- Pyruvate oxidation, pyruvate => acetyl-CoA (M00307)

[Related pathways]
- Citrate cycle (TCA cycle); Pentose phosphate pathway; Starch and sucrose metabolism; Pyruvate metabolism; Propanoate metabolism
